Organism: Noviherbaspirillum humi. Proteins placed by automatic annotation (unreviewed entries).

Sub-pathway: dimethylallyl diphosphate from (2E)-4-hydroxy-3-methylbutenyl diphosphate
Step 1 of 1: 4-hydroxy-3-methylbut-2-enyl diphosphate reductase (EC 1.17.7.4). Genes: ispH (SAMN06265795_102402, A0A239DYG4)
  isopentenyl diphosphate + 2 oxidized [2Fe-2S]-[ferredoxin] + H2O = (2E)-4-hydroxy-3-methylbut-2-enyl diphosphate + 2 reduced [2Fe-2S]-[ferredoxin] + 2 H(+) [RHEA:24488]
  dimethylallyl diphosphate + 2 oxidized [2Fe-2S]-[ferredoxin] + H2O = (2E)-4-hydroxy-3-methylbut-2-enyl diphosphate + 2 reduced [2Fe-2S]-[ferredoxin] + 2 H(+) [RHEA:24825]

Pathway: dimethylallyl diphosphate biosynthesis (isoprenoid biosynthesis) in Noviherbaspirillum humi.
